A KEGG organism pathway
Organism: Nocardia nova (Prokaryotes > Bacteria > Actinomycetota > Nocardia)
Derived from the reference map by orthology, which does not show that the pathway is active here.

Reaction sequence 1:
Step 1: Propanoyl-CoA => (S)-Methylmalonyl-CoA. ATP + Propanoyl-CoA + HCO3- <=> ADP + Orthophosphate + (S)-Methylmalonyl-CoA (R01859, EC 6.4.1.3). Catalysed by acetyl-CoA/propionyl-CoA/long-chain acyl-CoA carboxylase, biotin carboxylase, biotin carboxyl carrier protein: NONO_c11500, NONO_c10710, NONO_c50500; acetyl-CoA/propionyl-CoA carboxylase carboxyl transferase subunit: NONO_c20810; propionyl-CoA/long-chain acyl-CoA carboxylase carboxyl transferase subunit: NONO_c11450; acyl-CoA carboxylase epsilon subunit: NONO_c11460.
Step 2: (S)-Methylmalonyl-CoA <=> (R)-Methylmalonyl-CoA. (R)-Methylmalonyl-CoA <=> (S)-Methylmalonyl-CoA (R02765, EC 5.1.99.1). Catalysed by methylmalonyl-CoA/ethylmalonyl-CoA epimerase: NONO_c12700, NONO_c27420.
Step 3: (R)-Methylmalonyl-CoA <=> Succinyl-CoA (R00833, EC 5.4.99.2). Catalysed by methylmalonyl-CoA mutase: mutB (NONO_c41040), mutA (NONO_c41050); methylmalonyl-CoA mutase, N-terminal domain: NONO_c41590; methylmalonyl-CoA mutase, C-terminal domain: NONO_c41580.

Further reactions:
  Propanoyl-CoA <=> Propenoyl-CoA. Propanoyl-CoA + Oxygen <=> Propenoyl-CoA + Hydrogen peroxide (R12356, EC 1.3.3.6). Catalysed by acyl-CoA oxidase: NONO_c31800, NONO_c73860.
  Propenoyl-CoA <=> 3-Hydroxypropionyl-CoA. 3-Hydroxypropionyl-CoA <=> Propenoyl-CoA + H2O (R03045, EC 4.2.1.17). Catalysed by enoyl-CoA hydratase: NONO_c12170, NONO_c40380, NONO_c52940, NONO_c19740; 3-hydroxyacyl-CoA dehydrogenase / enoyl-CoA hydratase / 3-hydroxybutyryl-CoA epimerase: NONO_c02870, NONO_c43850.
  3-Oxopropanoate => Acetyl-CoA. 3-Oxopropanoate + CoA + NAD+ <=> Acetyl-CoA + CO2 + NADH + H+ (R00705, EC 1.2.1.18, 1.2.1.27). Catalysed by malonate-semialdehyde dehydrogenase (acetylating) / methylmalonate-semialdehyde dehydrogenase: NONO_c12130, iolA (NONO_c26590), mmsA (NONO_c41620).
  3-Oxopropanoate => Acetyl-CoA. 3-Oxopropanoate + CoA + NADP+ <=> Acetyl-CoA + CO2 + NADPH + H+ (R00706, EC 1.2.1.18). Catalysed by malonate-semialdehyde dehydrogenase (acetylating) / methylmalonate-semialdehyde dehydrogenase: NONO_c12130, iolA, mmsA.
  2-Methylcitrate => (Z)-But-2-ene-1,2,3-tricarboxylate. 2-Methylcitrate <=> (Z)-But-2-ene-1,2,3-tricarboxylate + H2O (R04424, EC 4.2.1.79). Catalysed by 2-methylcitrate dehydratase: prpD1 (NONO_c35960), prpD2 (NONO_c62610).
  (2S,3R)-3-Hydroxybutane-1,2,3-tricarboxylate <=> Succinate. (2S,3R)-3-Hydroxybutane-1,2,3-tricarboxylate <=> Pyruvate + Succinate (R00409, EC 4.1.3.30). Catalysed by methylisocitrate lyase: prpB1 (NONO_c35970), prpB2 (NONO_c62600).
  Propanoyl-CoA <=> Propionyladenylate. Propionyladenylate + CoA <=> AMP + Propanoyl-CoA (R00926, EC 6.2.1.1, 6.2.1.17). Catalysed by acetyl-CoA synthetase: acsA1 (NONO_c03820), NONO_c17190, acsA2 (NONO_c27820), acsA3 (NONO_c28300), acsA4 (NONO_c36000); propionyl-CoA synthetase: NONO_c07290, NONO_c52890.
  Propionyladenylate <=> Propanoate. ATP + Propanoate <=> Diphosphate + Propionyladenylate (R01354, EC 6.2.1.1, 6.2.1.17). Catalysed by acetyl-CoA synthetase: acsA1, NONO_c17190, acsA2, acsA3, acsA4; propionyl-CoA synthetase: NONO_c07290, NONO_c52890.
  Propanoyl phosphate <=> Propanoyl-CoA. Propanoyl-CoA + Orthophosphate <=> Propanoyl phosphate + CoA (R00921, EC 2.3.1.8). Catalysed by phosphate acetyltransferase: pta (NONO_c72130).
  Thiamin diphosphate + 2-Oxobutanoate => 2-(alpha-Hydroxypropyl)thiamine diphosphate. 2-Oxobutanoate + Thiamin diphosphate <=> 2-(alpha-Hydroxypropyl)thiamine diphosphate + CO2 (R10996, EC 1.2.4.4). Catalysed by 2-oxoisovalerate dehydrogenase E1 component subunit alpha: pdhA1 (NONO_c11860); 2-oxoisovalerate dehydrogenase E1 component subunit beta: pdhB1 (NONO_c11850); 2-oxoisovalerate dehydrogenase E1 component: NONO_c44760.
  2-(alpha-Hydroxypropyl)thiamine diphosphate + Enzyme N6-(lipoyl)lysine <=> Enzyme N6-(S-propyldihydrolipoyl)lysine + Thiamin diphosphate (R10997, EC 1.2.4.4). Catalysed by 2-oxoisovalerate dehydrogenase E1 component subunit alpha: pdhA1; 2-oxoisovalerate dehydrogenase E1 component subunit beta: pdhB1; 2-oxoisovalerate dehydrogenase E1 component: NONO_c44760.
  Enzyme N6-(S-propyldihydrolipoyl)lysine => Enzyme N6-(dihydrolipoyl)lysine + Propanoyl-CoA. Propanoyl-CoA + Enzyme N6-(dihydrolipoyl)lysine <=> CoA + Enzyme N6-(S-propyldihydrolipoyl)lysine (R10998, EC 2.3.1.168). Catalysed by 2-oxoisovalerate dehydrogenase E2 component (dihydrolipoyl transacylase): pdhC1 (NONO_c11840).
  Enzyme N6-(dihydrolipoyl)lysine => Enzyme N6-(lipoyl)lysine. Enzyme N6-(dihydrolipoyl)lysine + NAD+ <=> Enzyme N6-(lipoyl)lysine + NADH + H+ (R07618, EC 1.8.1.4). Catalysed by dihydrolipoyl dehydrogenase: lpdA2 (NONO_c51110), NONO_c71260.
  Propanoate <=> Propanoyl phosphate. ATP + Propanoate <=> ADP + Propanoyl phosphate (R01353, EC 2.7.2.1). Catalysed by acetate kinase: ackA (NONO_c72120).
  Propenoyl-CoA => Propanoyl-CoA. Propanoyl-CoA + NADP+ <=> Propenoyl-CoA + NADPH + H+ (R00919, EC 1.3.1.-). Catalysed by acrylyl-CoA reductase (NADPH): NONO_c44130, NONO_c75850.
  beta-Alanine <=> 3-Oxopropanoate. beta-Alanine + 2-Oxoglutarate <=> 3-Oxopropanoate + L-Glutamate (R00908, EC 2.6.1.19). Catalysed by 4-aminobutyrate aminotransferase: NONO_c54840.
  Acetyl-CoA => Malonyl-CoA. ATP + Acetyl-CoA + HCO3- <=> ADP + Orthophosphate + Malonyl-CoA (R00742, EC 6.4.1.2). Catalysed by acetyl-CoA carboxylase biotin carboxyl carrier protein: NONO_c13920; acetyl-CoA/propionyl-CoA/long-chain acyl-CoA carboxylase, biotin carboxylase, biotin carboxyl carrier protein: NONO_c11500, NONO_c10710, NONO_c50500; acetyl-CoA/propionyl-CoA carboxylase carboxyl transferase subunit: NONO_c20810.
  (S)-Methylmalonate semialdehyde => Propanoyl-CoA. (S)-Methylmalonate semialdehyde + CoA + NAD+ <=> Propanoyl-CoA + CO2 + NADH + H+ (R00935, EC 1.2.1.27). Catalysed by malonate-semialdehyde dehydrogenase (acetylating) / methylmalonate-semialdehyde dehydrogenase: NONO_c12130, iolA, mmsA.
  Succinate <=> Succinyl-CoA. ATP + Succinate + CoA <=> ADP + Orthophosphate + Succinyl-CoA (R00405, EC 6.2.1.5). Catalysed by succinyl-CoA synthetase alpha subunit: sucD (NONO_c68000); succinyl-CoA synthetase beta subunit: sucC (NONO_c68010).

The pathway described above: Propanoate metabolism - Nocardia nova
KEGG pathway nno00640
Class: Metabolism > Carbohydrate metabolism

Modules complete in this genome:
  Propanoyl-CoA metabolism, propanoyl-CoA => succinyl-CoA (M00741)
  Methylcitrate cycle (M00982)
